Vesicle trafficking > endocytic trafficking > ESCRT-mediated sorting > ESCRT-III complex > component VPS24
Miscanthus sinensis, MapMan bin assignment (PLAZA 5.0)

Identifier: 22.4.1.3.4
Parent bin: Vesicle trafficking > endocytic trafficking > ESCRT-mediated sorting > ESCRT-III complex

Genes assigned to this bin (3):
- Misin02G510300
- Misin03G268100
- Misin04G283800
